Pathway: Virion - Hepatitis viruses - Corvus brachyrhynchos (American crow)
KEGG pathway cbrc03272
Organism: Corvus brachyrhynchos (American crow) (Eukaryotes > Animals > Birds > Passeriformes)
Projected from a reference pathway through KEGG orthologs, so not all of it need apply to this organism.
Class: Genetic Information Processing > Information processing in viruses

Genes
- 103614554: basement membrane-specific heparan sulfate proteoglycan core protein [K06255]
- SLC10A1 (103620975): LOW QUALITY PROTEIN: sodium/bile acid cotransporter [K14341]
- EGFR (103615833): epidermal growth factor receptor [K04361; EC 2.7.10.1]
- SCARB1 (103616008): scavenger receptor class [K13885]
- CD81 (103624959): CD81 antigen [K06508]
- 103611976: claudin-19 isoform X1 [K06087]
- CLDN12 (103612283): claudin-12 [K06087]
- CLDN18 (103612381): claudin-18 isoform X1 [K06087]
- CLDN10 (103614468): claudin-10 [K06087]
- CLDN19 (103616211): claudin-19 [K06087]
- 103616212: claudin-16 isoform X3 [K06087]
- 103616334: LOW QUALITY PROTEIN: claudin-4-like [K06087]
- 103616335: claudin-3-like [K06087]
- 103616345: claudin-3-like [K06087]
- CLDN14 (103617044): claudin-14 [K06087]
- CLDN34 (103617629): claudin-34 [K06087]
- CLDN2 (103617855): claudin-2 [K06087]
- CLDN25 (103618526): putative claudin-25 [K06087]
- CLDN20 (103619354): claudin-20 [K06087]
- 103622500: claudin-22 [K06087]
- CLDN11 (103625078): claudin-11 [K06087]
- CLDN1 (103625160): claudin-1 [K06087]
- CLDN16 (103625161): claudin-16 [K06087]
- 103625246: claudin-17-like [K06087]
- CD9 (103619973): CD9 antigen [K06460]
- LAMP1 (103617616): lysosome-associated membrane glycoprotein 1 [K06528]
- LAMP2 (103621641): lysosome-associated membrane glycoprotein 2 isoform X2 [K06528]
- DPP4 (103625582): dipeptidyl peptidase 4 [K01278; EC 3.4.14.5]
- PDCD6IP (103615841): programmed cell death 6-interacting protein [K12200]
- IST1 (103620539): IST1 homolog isoform X2 [K19476]
- CHMP1A (103620533): charged multivesicular body protein 1a [K12197]
- CHMP1B (103623184): charged multivesicular body protein 1b [K12197]
- CHMP4B (103616218): charged multivesicular body protein 4b [K12194]
- CHMP7 (103614944): charged multivesicular body protein 7 isoform X1 [K15053]
- VPS4B (103618659): LOW QUALITY PROTEIN: vacuolar protein sorting-associated protein 4B [K12196]
- VPS4A (103620591): vacuolar protein sorting-associated protein 4A [K12196]
- EPCAM (103612843): epithelial cell adhesion molecule [K06737]
- TGOLN2 (103620233): trans-Golgi network integral membrane protein 2 [K27870]
- TSG101 (103624921): tumor susceptibility gene 101 protein [K12183]
